MapMan bin: External stimuli response > symbiont > arbuscule branching
Species: Lotus japonicus
Database: MapMan bin assignment (MapMan store resource 543)
Identifier: 26.10.2
Parent bin: External stimuli response > symbiont
Child terms with annotated genes: External stimuli response > symbiont > arbuscule branching > GRAS transcription factor (RAM1) (1); External stimuli response > symbiont > arbuscule branching > RAM1-dependent transcription factor (WRI5) (2); External stimuli response > symbiont > arbuscule branching > transcription factor (RAD1) (2); External stimuli response > symbiont > arbuscule branching > transcription factor (MIG1) (4)

External stimuli response > symbiont > arbuscule branching > GRAS transcription factor (RAM1) (1):
- lotjagi1g1v0628300

External stimuli response > symbiont > arbuscule branching > RAM1-dependent transcription factor (WRI5) (2):
lotjagi1g1v0498400_lc, lotjagi2g1v0256900

External stimuli response > symbiont > arbuscule branching > transcription factor (RAD1) (2):
lotjagi1g1v0628300 lotjagi4g1v0224000

External stimuli response > symbiont > arbuscule branching > transcription factor (MIG1) (4):
lotjagi1g1v0759300, lotjagi1g1v0759500_lc, lotjagi5g1v0244200_lc, lotjagi6g1v0258000
